Organism: Macaca mulatta

Receptors in cell-cell communication lists:
1. RTN4R: listed by ConnectomeDB2025; inferred from the human pair; PMID 17189258

Ligand: RTN3